Organism: Rhodophyticola porphyridii. Proteins placed by automatic annotation (unreviewed entries).

Sub-pathway: (S)-lactate from pyruvate
Step 1 of 1: L-lactate dehydrogenase (EC 1.1.1.27). Genes: ldh (D9R08_07170, A0A3L9Y678)
  (S)-lactate + NAD(+) = pyruvate + NADH + H(+) [RHEA:23444]

Pathway: pyruvate fermentation to lactate (fermentation) in Rhodophyticola porphyridii.
